Organism: Methylorubrum salsuginis. Proteins placed by automatic annotation (unreviewed entries).

Sub-pathway: isopentenyl diphosphate from 1-deoxy-D-xylulose 5-phosphate
Step 1 of 6: 1-deoxy-D-xylulose-5-phosphate reductoisomerase (EC 1.1.1.267). Genes: dxr (SAMN04488125_102358, A0A1I4ADY6)
  2-C-methyl-D-erythritol 4-phosphate + NADP(+) = 1-deoxy-D-xylulose 5-phosphate + NADPH + H(+) [RHEA:13717]
Step 3 of 6: 4-(cytidine 5'-diphospho)-2-C-methyl-D-erythritol kinase (EC 2.7.1.148). Genes: ispE (SAMN04488125_105224, A0A1I4D865)
  4-CDP-2-C-methyl-D-erythritol + ATP = 4-CDP-2-C-methyl-D-erythritol 2-phosphate + ADP + H(+) [RHEA:18437]
Step 4 of 6: 2-C-methyl-D-erythritol 2,4-cyclodiphosphate synthase (EC 4.6.1.12); 2-C-methyl-D-erythritol 4-phosphate cytidylyltransferase (EC 2.7.7.60). Genes: ispDF (SAMN04488125_1086, A0A1I4EID0)
  4-CDP-2-C-methyl-D-erythritol 2-phosphate = 2-C-methyl-D-erythritol 2,4-cyclic diphosphate + CMP [RHEA:23864]
  2-C-methyl-D-erythritol 4-phosphate + CTP + H(+) = 4-CDP-2-C-methyl-D-erythritol + diphosphate [RHEA:13429]
Step 5 of 6: (E)-4-hydroxy-3-methylbut-2-enyl-diphosphate synthase (flavodoxin) (EC 1.17.7.3). Genes: ispG (SAMN04488125_11462, A0A1I4HF89)
  (2E)-4-hydroxy-3-methylbut-2-enyl diphosphate + oxidized [flavodoxin] + H2O + 2 H(+) = 2-C-methyl-D-erythritol 2,4-cyclic diphosphate + reduced [flavodoxin] [RHEA:43604]
Step 6 of 6: 4-hydroxy-3-methylbut-2-enyl diphosphate reductase (EC 1.17.7.4). Genes: ispH (SAMN04488125_103199, A0A1I4BJ73)
  dimethylallyl diphosphate + 2 oxidized [2Fe-2S]-[ferredoxin] + H2O = (2E)-4-hydroxy-3-methylbut-2-enyl diphosphate + 2 reduced [2Fe-2S]-[ferredoxin] + 2 H(+) [RHEA:24825]
  isopentenyl diphosphate + 2 oxidized [2Fe-2S]-[ferredoxin] + H2O = (2E)-4-hydroxy-3-methylbut-2-enyl diphosphate + 2 reduced [2Fe-2S]-[ferredoxin] + 2 H(+) [RHEA:24488]

Pathway: isopentenyl diphosphate biosynthesis via DXP pathway (isoprenoid biosynthesis) in Methylorubrum salsuginis.
